# Arachidonic acid metabolism - Andrographis paniculata
KEGG pathway apan00590
Organism: Andrographis paniculata (Eukaryotes > Plants > Eudicots > Acanthus family)
Projected from a reference pathway through KEGG orthologs, so not all of it need apply to this organism.
Class: Metabolism > Lipid metabolism

Reactions
* Phosphatidylcholine <=> Arachidonate. Phosphatidylcholine + H2O <=> 1-Acyl-sn-glycero-3-phosphocholine + Arachidonate (R01317, EC 3.1.1.4). Catalysed by secretory phospholipase A2: 127239829, 127263582; TAG lipase / steryl ester hydrolase / phospholipase A2 / LPA acyltransferase: 127256749, 127264241.
* Prostaglandin H2 <=> Prostaglandin E2 (R02265, EC 5.3.99.3). Catalysed by microsomal prostaglandin-E synthase 2: 127264548, 127265170.
* Prostaglandin E2 => Prostaglandin F2alpha. Prostaglandin F2alpha + NADP+ <=> Prostaglandin E2 + NADPH + H+ (R02581, EC 1.1.1.184, 1.1.1.189). Catalysed by carbonyl reductase 1: 127243221, 127252951, 127254701, 127263014.
* Leukotriene A4 => Leukotriene B4. Leukotriene A4 + H2O <=> Leukotriene B4 (R03057, EC 3.3.2.6). Catalysed by leukotriene-A4 hydrolase: 127244772.
* Leukotriene C4 => Leukotriene D4. Leukotriene C4 + H2O <=> Leukotriene D4 + L-Glutamate (R09875, EC 3.4.19.14). Catalysed by gamma-glutamyltranspeptidase / glutathione hydrolase / leukotriene-C4 hydrolase: 127248412, 127252112.
